One carbon pool by folate in Eikenella glucosivorans
Subsystem of 2766967.3 (emmamglass/ProbioticsAndWomensHealth), a genome-scale metabolic model of Eikenella glucosivorans. It holds 15 reactions and 15 genes.
The model file names no subsystems; reactions are grouped by the subsystem or pathway that their identifiers have in BiGG, VMH, KEGG or MetaCyc, so a group may be only a fragment of its pathway.
The model names genes by KEGG entries, such as rum:CK1_06990. These are probably homologs, not this organism's own genes.

- 5-Formyltetrahydrofolate + ATP -> 5-10-Methenyltetrahydrofolate + ADP + Phosphate in the cytosol. 5-Formyltetrahydrofolate Cyclo-Ligase (EC 6.3.3.2), encoded by rum:CK1_06990 or lpil:LIP_0154 or ecor:SAMEA4412678_1899.
- N-Formyl-GAR + 2 H+ + Tetrahydrofolate <-> GAR + H2O + 5-10-Methenyltetrahydrofolate in the cytosol. N2-Formyl-N1-(5-phospho-D-ribosyl)glycinamide formyltransferase (EC 2.1.2.2), encoded by ecor:SAMEA4412678_1751.
- H+ + 10-Formyltetrahydrofolate <-> H2O + 5-10-Methenyltetrahydrofolate in the cytosol. Methenyltetrahydrofolate Cyclohydrolase (EC 3.5.4.9), encoded by ecor:SAMEA4412678_0400.
- NADPH + 5-10-Methenyltetrahydrofolate <-> NADP + 5-10-Methylenetetrahydrofolate in the cytosol. Methylenetetrahydrofolate Dehydrogenase (Nadp+) (EC 1.5.1.5), encoded by ecor:SAMEA4412678_0400.
- 5-10-Methylenetetrahydrofolate + NADH + H+ <-> 5-Methyltetrahydrofolate + NAD in the cytosol. 5-Methyltetrahydrofolate:Nad+ Oxidoreductase (EC 1.5.1.20), encoded by ecor:SAMEA4412678_1253.
- NADPH + H+ + 5-10-Methylenetetrahydrofolate <-> NADP + 5-Methyltetrahydrofolate in the cytosol. 5,10-methylenetetrahydrofolate reductase (FADH)-(NADP) (EC 1.5.1.20), encoded by ecor:SAMEA4412678_1253.
- H+ + 5-Formyltetrahydrofolate -> H2O + 5-10-Methenyltetrahydrofolate in the cytosol. RXN-6321 (EC 2.1.2.10), encoded by ecor:SAMEA4412678_0695 or nio:NITINOP_1918.
- 10-Formyltetrahydrofolate + L-Methionyl-tRNA <-> Tetrahydrofolate + N-Formylmethionyl-tRNA + H+ in the cytosol. 10-Formyltetrahydrofolate:L-methionyl-tRNA N-formyltransferase (EC 2.1.2.9), encoded by eex:EZJ17_07085 or eat:EAT1b_2867 or srb:P148_SR1C001G0826.
- ATP + Formate + Tetrahydrofolate <-> ADP + Phosphate + 10-Formyltetrahydrofolate in the cytosol. Formate--Tetrahydrofolate Ligase (EC 6.3.4.3), encoded by ecor:SAMEA4412678_1588 or asac:ATHSA_0965.
- Folate + 2 NADPH + 2 H+ <-> 2 NADP + Tetrahydrofolate in the cytosol. 5,6,7,8-Tetrahydrofolate:Nadp+ Oxidoreductase (EC 1.5.1.3), encoded by this:HZT40_08735 or ecor:SAMEA4412678_1822.
- NADP + Tetrahydrofolate <-> NADPH + H+ + Dihydrofolate in the cytosol. 5,6,7,8-tetrahydrofolate:NADP+ oxidoreductase (EC 1.5.1.3), encoded by this:HZT40_08735 or ecor:SAMEA4412678_1822.
- Dihydrofolate + NAD <-> NADH + H+ + Folate in the cytosol. Dihydrofolate:NAD+ oxidoreductase (EC 1.5.1.3), encoded by this:HZT40_08735 or ecor:SAMEA4412678_1822.
- 2 NAD + Tetrahydrofolate <-> 2 NADH + 2 H+ + Folate in the cytosol. 5,6,7,8-Tetrahydrofolate:NAD+ oxidoreductase (EC 1.5.1.3), encoded by this:HZT40_08735 or ecor:SAMEA4412678_1822.
- NADP + Dihydrofolate <-> NADPH + H+ + Folate in the cytosol. Dihydrofolate:NADP+ oxidoreductase (EC 1.5.1.3), encoded by this:HZT40_08735 or ecor:SAMEA4412678_1822.
- NADH + H+ + Dihydrofolate <-> NAD + Tetrahydrofolate in the cytosol. 5,6,7,8-Tetrahydrofolate:NAD+ oxidoreductase (EC 1.5.1.3), encoded by this:HZT40_08735 or ecor:SAMEA4412678_1822.

Genes: eex:EZJ17_07085, eat:EAT1b_2867, srb:P148_SR1C001G0826, ecor:SAMEA4412678_1253, rum:CK1_06990, lpil:LIP_0154, ecor:SAMEA4412678_1899, ecor:SAMEA4412678_0695, nio:NITINOP_1918, ecor:SAMEA4412678_1751, ecor:SAMEA4412678_1588, asac:ATHSA_0965, this:HZT40_08735, ecor:SAMEA4412678_1822, ecor:SAMEA4412678_0400